# Pentose and glucuronate interconversions - Iodobacter ciconiae
KEGG pathway iod00040
Organism: Iodobacter ciconiae (Prokaryotes > Bacteria > Betaproteobacteria > Iodobacter)
Derived from the reference map by orthology, which does not show that the pathway is active here.
Class: Metabolism > Carbohydrate metabolism

## Reactions
  UDP-glucose <=> UDP-glucuronate. UDP-glucose + H2O + 2 NAD+ <=> UDP-glucuronate + 2 NADH + 2 H+ (R00286, EC 1.1.1.22). Catalysed by UDPglucose 6-dehydrogenase: EJO50_10345.
  D-Glucose 1-phosphate => UDP-glucose. UTP + D-Glucose 1-phosphate <=> Diphosphate + UDP-glucose (R00289, EC 2.7.7.9). Catalysed by UTP--glucose-1-phosphate uridylyltransferase: galU (EJO50_04400).
  D-Ribulose 5-phosphate <=> D-Xylulose 5-phosphate (R01529, EC 5.1.3.1). Catalysed by ribulose-phosphate 3-epimerase: EJO50_07085.
